L-serine biosynthesis in Neisseria musculi

Class: Amino-acid biosynthesis. Proteins placed by automatic annotation (unreviewed entries).

Sub-pathway: L-serine from 3-phospho-D-glycerate
Step 2 of 3: phosphoserine transaminase (EC 2.6.1.52). Genes: serC (H7A79_1548, A0A7H1MCQ2)
  O-phospho-L-serine + 2-oxoglutarate = 3-phosphooxypyruvate + L-glutamate [RHEA:14329]
  4-(phosphooxy)-L-threonine + 2-oxoglutarate = (R)-3-hydroxy-2-oxo-4-phosphooxybutanoate + L-glutamate [RHEA:16573]
